Fluorobenzoate degradation - Vulgatibacter incomptus
KEGG pathway vin00364
Organism: Vulgatibacter incomptus (Prokaryotes > Bacteria > Myxococcota > Vulgatibacter)
The steps and any description are KEGG's general ones. This genome's genes are matched to them by orthology.
Class: Metabolism > Xenobiotics biodegradation and metabolism

Reactions:
* 3-Fluorocatechol => 2-Fluoro-cis,cis-muconate. 3-Fluorocatechol + Oxygen <=> 2-Fluoro-cis,cis-muconate (R08114, EC 1.13.11.1). Catalysed by catechol 1,2-dioxygenase: AKJ08_1889.
* 4-Fluorocatechol => 3-Fluoro-cis,cis-muconate. 4-Fluorocatechol + Oxygen <=> 3-Fluoro-cis,cis-muconate (R08115, EC 1.13.11.1). Catalysed by catechol 1,2-dioxygenase: AKJ08_1889.
